# glysoja_024577 targets

Organism: Glycine soja
Source: PlantRegMap
Method: promoter motif matches that lie in conserved elements or pass the FunTFBS conservation filter

Targets with a functional binding site (FunTFBS) (174):
glysoja_000218, glysoja_001440, glysoja_002396, glysoja_002408, glysoja_002781, glysoja_002797, glysoja_003195, glysoja_003242, glysoja_003657, glysoja_003731, glysoja_003923, glysoja_004293, glysoja_004386, glysoja_005802, glysoja_005829, glysoja_005862, glysoja_006474, glysoja_006903, glysoja_007308, glysoja_007495, glysoja_007561, glysoja_007906, glysoja_008064, glysoja_008236, glysoja_008368,
glysoja_008371, glysoja_008690, glysoja_008761, glysoja_008778, glysoja_008844, glysoja_009598, glysoja_009605, glysoja_009680, glysoja_009736, glysoja_009895, glysoja_010329, glysoja_010560, glysoja_011262, glysoja_011738, glysoja_011792, glysoja_011810, glysoja_012106, glysoja_012362, glysoja_012524, glysoja_012626, glysoja_012808, glysoja_012828, glysoja_012916, glysoja_013062, glysoja_013179,
glysoja_013449, glysoja_013690, glysoja_014161, glysoja_014514, glysoja_014791, glysoja_015027, glysoja_015091, glysoja_015298, glysoja_015356, glysoja_015643, glysoja_015719, glysoja_015798, glysoja_016567, glysoja_017064, glysoja_017066, glysoja_017324, glysoja_017544, glysoja_018205, glysoja_018465, glysoja_018808, glysoja_019273, glysoja_019355, glysoja_019794, glysoja_020417, glysoja_021304,
glysoja_021627, glysoja_021788, glysoja_021798, glysoja_021930, glysoja_022054, glysoja_022226, glysoja_022817, glysoja_023511, glysoja_023692, glysoja_023706, glysoja_023778, glysoja_024644, glysoja_024803, glysoja_024990, glysoja_025041, glysoja_025094, glysoja_025131, glysoja_025150, glysoja_025202, glysoja_025306, glysoja_025449, glysoja_025663, glysoja_025733, glysoja_025780, glysoja_026147,
glysoja_026205, glysoja_026458, glysoja_026759, glysoja_026961, glysoja_028007, glysoja_028325, glysoja_029361, glysoja_029797, glysoja_029818, glysoja_030049, glysoja_030644, glysoja_030714, glysoja_030809, glysoja_030848, glysoja_031701, glysoja_031961, glysoja_032282, glysoja_032522, glysoja_032623, glysoja_032883, glysoja_034208, glysoja_034393, glysoja_034464, glysoja_034643, glysoja_034676,
glysoja_035094, glysoja_035547, glysoja_035798, glysoja_036132, glysoja_036301, glysoja_036341, glysoja_036343, glysoja_036608, glysoja_037040, glysoja_037368, glysoja_038900, glysoja_039064, glysoja_040486, glysoja_040992, glysoja_041159, glysoja_041227, glysoja_041278, glysoja_041297, glysoja_041529, glysoja_042574, glysoja_042741, glysoja_043177, glysoja_043216, glysoja_043514, glysoja_043727,
glysoja_043756, glysoja_044456, glysoja_044499, glysoja_044665, glysoja_044877, glysoja_044902, glysoja_045030, glysoja_045184, glysoja_045224, glysoja_045312, glysoja_045498, glysoja_046721, glysoja_046785, glysoja_046898, glysoja_046935, glysoja_047062, glysoja_047704, glysoja_047725, glysoja_048678, glysoja_049212, glysoja_049230, glysoja_049324, glysoja_049579, glysoja_049682

Targets with a motif in a conserved element (1045):
glysoja_018024, glysoja_041294, glysoja_040164, glysoja_044742, glysoja_005750, glysoja_017525, glysoja_044199, glysoja_003119, glysoja_015785, glysoja_010550, glysoja_032848, glysoja_003273, glysoja_015186, glysoja_043983, glysoja_007209, glysoja_041585, glysoja_003058, glysoja_008573, glysoja_034371, glysoja_028051, glysoja_050012, glysoja_040498, glysoja_006619, glysoja_015653, glysoja_012953,
glysoja_009740, glysoja_008000, glysoja_046767, glysoja_022926, glysoja_043723, glysoja_021022, glysoja_024086, glysoja_026865, glysoja_014468, glysoja_038307, glysoja_035328, glysoja_036637, glysoja_017573, glysoja_040447, glysoja_022960, glysoja_037243, glysoja_027134, glysoja_037458, glysoja_020559, glysoja_028275, glysoja_002804, glysoja_045493, glysoja_017690, glysoja_024602, glysoja_012788,
glysoja_007880, glysoja_017689, glysoja_048142, glysoja_036536, glysoja_035575, glysoja_018677, glysoja_001517, glysoja_019565, glysoja_033536, glysoja_005627, glysoja_007760, glysoja_010028, glysoja_045744, glysoja_028366, glysoja_008029, glysoja_007299, glysoja_036242, glysoja_027023, glysoja_009235, glysoja_021037, glysoja_041267, glysoja_020819, glysoja_036223, glysoja_031609, glysoja_048590,
glysoja_028922, glysoja_006453, glysoja_040202, glysoja_001116, glysoja_024984, glysoja_046058, glysoja_045687, glysoja_047032, glysoja_014375, glysoja_000016, glysoja_039470, glysoja_006198, glysoja_030814, glysoja_034415, glysoja_033933, glysoja_031225, glysoja_005574, glysoja_029340, glysoja_012494, glysoja_029899, glysoja_038628, glysoja_049403, glysoja_036942, glysoja_002222, glysoja_021862,
glysoja_017673, glysoja_015033, glysoja_034508, glysoja_031143, glysoja_018190, glysoja_001715, glysoja_028612, glysoja_011623, glysoja_011889, glysoja_024420, glysoja_021756, glysoja_019950, glysoja_020491, glysoja_009829, glysoja_018294, glysoja_005685, glysoja_049592, glysoja_011909, glysoja_019791, glysoja_032949, glysoja_026328, glysoja_027969, glysoja_030119, glysoja_046258, glysoja_024250,
glysoja_018529, glysoja_023857, glysoja_007208, glysoja_028268, glysoja_039472, glysoja_014289, glysoja_026477, glysoja_010571, glysoja_024514, glysoja_002955, glysoja_024433, glysoja_033941, glysoja_036883, glysoja_010502, glysoja_029708, glysoja_020308, glysoja_049430, glysoja_000558, glysoja_022021, glysoja_008256, glysoja_021770, glysoja_041685, glysoja_007210, glysoja_036950, glysoja_049534,
glysoja_003113, glysoja_015335, glysoja_007525, glysoja_002145, glysoja_008981, glysoja_003554, glysoja_050067, glysoja_012753, glysoja_044864, glysoja_048095, glysoja_012509, glysoja_006812, glysoja_024077, glysoja_024945, glysoja_043511, glysoja_042501, glysoja_024742, glysoja_049448, glysoja_005625, glysoja_001607, glysoja_002869, glysoja_038163, glysoja_004486, glysoja_009229, glysoja_003268,
glysoja_010602, glysoja_018056, glysoja_006811, glysoja_027047, glysoja_016298, glysoja_041696, glysoja_015452, glysoja_011842, glysoja_039025, glysoja_001955, glysoja_029096, glysoja_023017, glysoja_000991, glysoja_022752, glysoja_041771, glysoja_039152, glysoja_042735, glysoja_004621, glysoja_022360, glysoja_019999, glysoja_010908, glysoja_040658, glysoja_044550, glysoja_021160, glysoja_012881,
glysoja_037518, glysoja_032243, glysoja_015031, glysoja_012919, glysoja_017779, glysoja_014264, glysoja_042974, glysoja_014547, glysoja_016687, glysoja_030003, glysoja_031859, glysoja_009354, glysoja_002470, glysoja_006960, glysoja_044701, glysoja_042988, glysoja_021410, glysoja_026925, glysoja_031648, glysoja_003634, glysoja_031049, glysoja_023722, glysoja_009245, glysoja_049288, glysoja_036845,
glysoja_016879, glysoja_017275, glysoja_030882, glysoja_031995, glysoja_040261, glysoja_001148, glysoja_035827, glysoja_010185, glysoja_045183, glysoja_044448, glysoja_024964, glysoja_042120, glysoja_031446, glysoja_011995, glysoja_024421, glysoja_037281, glysoja_033575, glysoja_044704, glysoja_042757, glysoja_025823, glysoja_016504, glysoja_034656, glysoja_010907, glysoja_020459, glysoja_006643,
glysoja_031255, glysoja_042325, glysoja_046394, glysoja_013029, glysoja_012425, glysoja_032028, glysoja_006553, glysoja_008863, glysoja_034183, glysoja_042322, glysoja_021692, glysoja_003092, glysoja_049942, glysoja_003082, glysoja_035414, glysoja_038721, glysoja_041988, glysoja_025825, glysoja_007524, glysoja_008028, glysoja_035124, glysoja_030955, glysoja_013302, glysoja_048870, glysoja_024934,
glysoja_010570, glysoja_013942, glysoja_038172, glysoja_025277, glysoja_037070, glysoja_043678, glysoja_019795, glysoja_022620, glysoja_021965, glysoja_021120, glysoja_044831, glysoja_045139, glysoja_005523, glysoja_029395, glysoja_045592, glysoja_037590, glysoja_007338, glysoja_020125, glysoja_008164, glysoja_021442, glysoja_014014, glysoja_013119, glysoja_037426, glysoja_024217, glysoja_046846,
glysoja_037923, glysoja_001675, glysoja_032994, glysoja_035912, glysoja_049758, glysoja_017947, glysoja_009206, glysoja_036035, glysoja_019262, glysoja_035074, glysoja_035815, glysoja_040521, glysoja_028876, glysoja_020521, glysoja_017642, glysoja_030551, glysoja_027359, glysoja_048065, glysoja_017070, glysoja_021470, glysoja_032275, glysoja_015831, glysoja_029312, glysoja_024202, glysoja_031303,
glysoja_035535, glysoja_004043, glysoja_044357, glysoja_015260, glysoja_028460, glysoja_003485, glysoja_017215, glysoja_034805, glysoja_033565, glysoja_025056, glysoja_005264, glysoja_019908, glysoja_005311, glysoja_003348, glysoja_023119, glysoja_013656, glysoja_031866, glysoja_015156, glysoja_002046, glysoja_042006, glysoja_007964, glysoja_015623, glysoja_036590, glysoja_014324, glysoja_019011,
glysoja_026332, glysoja_033364, glysoja_022471, glysoja_022903, glysoja_013153, glysoja_008866, glysoja_027002, glysoja_019208, glysoja_016057, glysoja_041027, glysoja_038980, glysoja_037398, glysoja_038987, glysoja_022580, glysoja_009178, glysoja_045805, glysoja_017717, glysoja_006618, glysoja_014568, glysoja_047476, glysoja_025032, glysoja_024381, glysoja_006285, glysoja_027932, glysoja_043262,
glysoja_043798, glysoja_038946, glysoja_016691, glysoja_028677, glysoja_002653, glysoja_028180, glysoja_016075, glysoja_039296, glysoja_033815, glysoja_005420, glysoja_008957, glysoja_029516, glysoja_030190, glysoja_007593, glysoja_005487, glysoja_031476, glysoja_004058, glysoja_000693, glysoja_014058, glysoja_027765, glysoja_032021, glysoja_045717, glysoja_012256, glysoja_043638, glysoja_022095,
glysoja_037964, glysoja_042498, glysoja_046147, glysoja_037348, glysoja_031741, glysoja_023840, glysoja_000471, glysoja_033589, glysoja_007249, glysoja_049501, glysoja_036430, glysoja_043469, glysoja_016836, glysoja_032532, glysoja_016971, glysoja_035807, glysoja_003392, glysoja_030322, glysoja_023093, glysoja_030593, glysoja_005946, glysoja_007882, glysoja_017081, glysoja_010160, glysoja_025351,
glysoja_017237, glysoja_047329, glysoja_023073, glysoja_037550, glysoja_028638, glysoja_025004, glysoja_011979, glysoja_037017, glysoja_033890, glysoja_033326, glysoja_026836, glysoja_023426, glysoja_046581, glysoja_028322, glysoja_004125, glysoja_014248, glysoja_001202, glysoja_005815, glysoja_024222, glysoja_003838, glysoja_029025, glysoja_016381, glysoja_019759, glysoja_031883, glysoja_007738,
glysoja_046847, glysoja_001500, glysoja_031847, glysoja_016537, glysoja_023136, glysoja_004901, glysoja_016267, glysoja_019143, glysoja_020120, glysoja_008660, glysoja_010347, glysoja_014515, glysoja_014548, glysoja_038017, glysoja_027125, glysoja_036668, glysoja_000468, glysoja_036873, glysoja_021543, glysoja_011770, glysoja_037662, glysoja_020401, glysoja_010223, glysoja_008015, glysoja_000018,
glysoja_036418, glysoja_015233, glysoja_000887, glysoja_041534, glysoja_011004, glysoja_028480, glysoja_039136, glysoja_014108, glysoja_010926, glysoja_018805, glysoja_018675, glysoja_008683, glysoja_043418, glysoja_034195, glysoja_023974, glysoja_043809, glysoja_025354, glysoja_039852, glysoja_027464, glysoja_008492, glysoja_024236, glysoja_032058, glysoja_023862, glysoja_024570, glysoja_029371,
glysoja_025588, glysoja_044473, glysoja_025273, glysoja_018119, glysoja_027498, glysoja_034735, glysoja_007951, glysoja_016108, glysoja_010079, glysoja_037467, glysoja_023812, glysoja_021367, glysoja_047604, glysoja_027945, glysoja_030269, glysoja_007038, glysoja_010936, glysoja_021032, glysoja_018067, glysoja_042336, glysoja_038714, glysoja_037817, glysoja_022419, glysoja_021179, glysoja_014951,
glysoja_041968, glysoja_015729, glysoja_036063, glysoja_016351, glysoja_022058, glysoja_019851, glysoja_009583, glysoja_021274, glysoja_017625, glysoja_003772, glysoja_022291, glysoja_030420, glysoja_030855, glysoja_029789, glysoja_017554, glysoja_043438, glysoja_041411, glysoja_026240, glysoja_002983, glysoja_028640, glysoja_037594, glysoja_010525, glysoja_008366, glysoja_027751, glysoja_019526,
glysoja_021287, glysoja_011483, glysoja_034419, glysoja_030321, glysoja_023607, glysoja_024073, glysoja_002164, glysoja_040374, glysoja_006538, glysoja_034855, glysoja_032321, glysoja_034285, glysoja_044603, glysoja_004821, glysoja_030087, glysoja_029604, glysoja_001019, glysoja_040065, glysoja_004609, glysoja_028491, glysoja_008753, glysoja_021130, glysoja_037401, glysoja_014928, glysoja_030880,
glysoja_034338, glysoja_039200, glysoja_023932, glysoja_029464, glysoja_040144, glysoja_026906, glysoja_016046, glysoja_026746, glysoja_013024, glysoja_002827, glysoja_029341, glysoja_008046, glysoja_034366, glysoja_001586, glysoja_020116, glysoja_014008, glysoja_049280, glysoja_036749, glysoja_006912, glysoja_031853, glysoja_039156, glysoja_030572, glysoja_008710, glysoja_038214, glysoja_036319,
glysoja_012306, glysoja_014107, glysoja_021187, glysoja_001771, glysoja_015670, glysoja_040275, glysoja_008706, glysoja_024131, glysoja_018132, glysoja_005542, glysoja_008840, glysoja_035528, glysoja_034048, glysoja_012041, glysoja_016523, glysoja_019305, glysoja_009626, glysoja_020878, glysoja_017494, glysoja_035422, glysoja_014699, glysoja_043518, glysoja_009560, glysoja_011070, glysoja_001752,
glysoja_037888, glysoja_032798, glysoja_027237, glysoja_005686, glysoja_013443, glysoja_015814, glysoja_033770, glysoja_028461, glysoja_025316, glysoja_021881, glysoja_018431, glysoja_024521, glysoja_021074, glysoja_021660, glysoja_022613, glysoja_025364, glysoja_016319, glysoja_029121, glysoja_010988, glysoja_032526, glysoja_010207, glysoja_038751, glysoja_004872, glysoja_002269, glysoja_014304,
glysoja_002014, glysoja_032473, glysoja_031876, glysoja_019681, glysoja_019605, glysoja_009322, glysoja_014816, glysoja_034821, glysoja_026781, glysoja_017713, glysoja_001726, glysoja_014667, glysoja_012500, glysoja_041176, glysoja_043797, glysoja_028686, glysoja_026305, glysoja_044291, glysoja_002725, glysoja_009995, glysoja_047345, glysoja_006617, glysoja_025453, glysoja_045230, glysoja_013195,
glysoja_015797, glysoja_014427, glysoja_009526, glysoja_009631, glysoja_018800, glysoja_028721, glysoja_039271, glysoja_027983, glysoja_046177, glysoja_021840, glysoja_049675, glysoja_008709, glysoja_004527, glysoja_003707, glysoja_005785, glysoja_023797, glysoja_027317, glysoja_011524, glysoja_032632, glysoja_009530, glysoja_045929, glysoja_024089, glysoja_020368, glysoja_044967, glysoja_012902,
glysoja_017282, glysoja_020402, glysoja_028961, glysoja_037433, glysoja_027796, glysoja_032709, glysoja_014141, glysoja_038574, glysoja_035318, glysoja_042873, glysoja_033085, glysoja_046005, glysoja_042254, glysoja_012416, glysoja_037922, glysoja_017243, glysoja_014445, glysoja_027146, glysoja_008391, glysoja_010686, glysoja_030249, glysoja_035309, glysoja_002075, glysoja_040299, glysoja_038667,
glysoja_031895, glysoja_026909, glysoja_016202, glysoja_021778, glysoja_040149, glysoja_028941, glysoja_008749, glysoja_017842, glysoja_029616, glysoja_020196, glysoja_021284, glysoja_003460, glysoja_015282, glysoja_016939, glysoja_013592, glysoja_031748, glysoja_005623, glysoja_016287, glysoja_047097, glysoja_019585, glysoja_017423, glysoja_027577, glysoja_023462, glysoja_029285, glysoja_034190,
glysoja_033310, glysoja_027170, glysoja_005590, glysoja_019551, glysoja_009173, glysoja_001524, glysoja_019889, glysoja_005706, glysoja_009550, glysoja_011671, glysoja_024518, glysoja_001318, glysoja_020703, glysoja_027740, glysoja_039607, glysoja_024241, glysoja_011021, glysoja_006536, glysoja_027316, glysoja_020364, glysoja_033852, glysoja_002742, glysoja_031744, glysoja_016983, glysoja_015084,
glysoja_014154, glysoja_031658, glysoja_018949, glysoja_024058, glysoja_018572, glysoja_007382, glysoja_025763, glysoja_039921, glysoja_011871, glysoja_008208, glysoja_004855, glysoja_013917, glysoja_029053, glysoja_035209, glysoja_038309, glysoja_002987, glysoja_036415, glysoja_008352, glysoja_035929, glysoja_027917, glysoja_018590, glysoja_031398, glysoja_017085, glysoja_034062, glysoja_028915,
glysoja_036574, glysoja_015394, glysoja_000842, glysoja_024368, glysoja_023270, glysoja_005626, glysoja_014938, glysoja_013949, glysoja_036842, glysoja_008956, glysoja_030718, glysoja_034956, glysoja_000443, glysoja_033854, glysoja_021922, glysoja_021400, glysoja_027032, glysoja_034609, glysoja_028965, glysoja_001047, glysoja_037545, glysoja_011620, glysoja_013056, glysoja_031623, glysoja_019281,
glysoja_012845, glysoja_011479, glysoja_044035, glysoja_017679, glysoja_047194, glysoja_002629, glysoja_002493, glysoja_015994, glysoja_006898, glysoja_036467, glysoja_008176, glysoja_044313, glysoja_022837, glysoja_047690, glysoja_013141, glysoja_012910, glysoja_036322, glysoja_022781, glysoja_045054, glysoja_001533, glysoja_023476, glysoja_033850, glysoja_003423, glysoja_024411, glysoja_004768,
glysoja_034063, glysoja_000552, glysoja_003935, glysoja_026767, glysoja_034155, glysoja_044743, glysoja_015945, glysoja_049083, glysoja_028094, glysoja_009160, glysoja_027667, glysoja_004737, glysoja_044859, glysoja_030530, glysoja_000136, glysoja_011359, glysoja_019564, glysoja_016223, glysoja_020068, glysoja_029246, glysoja_029897, glysoja_026893, glysoja_016739, glysoja_003533, glysoja_041650,
glysoja_045273, glysoja_017788, glysoja_005932, glysoja_025818, glysoja_017527, glysoja_002883, glysoja_003595, glysoja_019512, glysoja_039838, glysoja_005135, glysoja_006117, glysoja_045336, glysoja_044853, glysoja_016116, glysoja_007837, glysoja_027564, glysoja_027533, glysoja_032819, glysoja_023354, glysoja_003283, glysoja_035994, glysoja_038642, glysoja_026204, glysoja_018439, glysoja_016829,
glysoja_044251, glysoja_023596, glysoja_013378, glysoja_025739, glysoja_019881, glysoja_002616, glysoja_017870, glysoja_045103, glysoja_045263, glysoja_045786, glysoja_023707, glysoja_039915, glysoja_017843, glysoja_024474, glysoja_039391, glysoja_028470, glysoja_022942, glysoja_028523, glysoja_009559, glysoja_022552, glysoja_001375, glysoja_003576, glysoja_012523, glysoja_018583, glysoja_047047,
glysoja_005970, glysoja_035196, glysoja_030195, glysoja_011606, glysoja_000776, glysoja_037244, glysoja_021789, glysoja_005277, glysoja_004963, glysoja_019630, glysoja_017897, glysoja_031371, glysoja_039572, glysoja_046516, glysoja_021014, glysoja_017422, glysoja_025863, glysoja_026082, glysoja_000497, glysoja_012654, glysoja_013490, glysoja_034665, glysoja_042044, glysoja_021438, glysoja_005945,
glysoja_022677, glysoja_014759, glysoja_044623, glysoja_027246, glysoja_025044, glysoja_033487, glysoja_005899, glysoja_026421, glysoja_002682, glysoja_036857, glysoja_000520, glysoja_012522, glysoja_014440, glysoja_021246, glysoja_036007, glysoja_042249, glysoja_028767, glysoja_023937, glysoja_021992, glysoja_047072, glysoja_029084, glysoja_015263, glysoja_026311, glysoja_029308, glysoja_036105,
glysoja_007009, glysoja_045893, glysoja_002355, glysoja_000597, glysoja_000285, glysoja_047720, glysoja_017799, glysoja_020645, glysoja_024240, glysoja_011342, glysoja_010035, glysoja_022236, glysoja_011811, glysoja_002600, glysoja_004148, glysoja_033977, glysoja_012796, glysoja_004227, glysoja_017547, glysoja_019805, glysoja_049510, glysoja_024710, glysoja_024557, glysoja_038412, glysoja_031064,
glysoja_045520, glysoja_003979, glysoja_038071, glysoja_045625, glysoja_011594, glysoja_000880, glysoja_011034, glysoja_042132, glysoja_027075, glysoja_010895, glysoja_016125, glysoja_046434, glysoja_024294, glysoja_049841, glysoja_004530, glysoja_006386, glysoja_016153, glysoja_043150, glysoja_034386, glysoja_023068, glysoja_007767, glysoja_039830, glysoja_049037, glysoja_003903, glysoja_003368,
glysoja_034638, glysoja_047740, glysoja_028004, glysoja_031007, glysoja_002223, glysoja_034330, glysoja_045733, glysoja_023796, glysoja_026529, glysoja_046826, glysoja_005570, glysoja_040661, glysoja_018409, glysoja_038069, glysoja_039734, glysoja_025698, glysoja_005160, glysoja_031559, glysoja_022397, glysoja_021880
